Coenzyme metabolism > biotin biosynthesis > biotin synthase
Sequoiadendron giganteum, MapMan bin assignment (PLAZA 5.0)

Identifier: 7.6.3
Parent bin: Coenzyme metabolism > biotin biosynthesis

Genes assigned to this bin (1):
- SEGI_32939
